DUMP biosynthesis in Hippocampus comes

Class: Pyrimidine metabolism. Proteins placed by automatic annotation (unreviewed entries).

Sub-pathway: dUMP from dCTP (dUTP route)
Step 2 of 2: dUTP diphosphatase (EC 3.6.1.23). Genes: ENSHCOG00000001691.1 (A0A3Q2XBK1), ENSHCOG00000005987.1 (A0A3Q2XKU2), ENSHCOG00000013817.1 (A0A3Q2YZH1), ENSHCOG00000010849.1 (A0A3Q3DCL4)
  dUTP + H2O = dUMP + diphosphate + H(+) [RHEA:10248]
